Amino sugar and nucleotide sugar metabolism - Curtobacterium flaccumfaciens pv. flaccumfaciens P990
KEGG pathway cqf00520
Organism: Curtobacterium flaccumfaciens pv. flaccumfaciens P990 (Prokaryotes > Bacteria > Actinomycetota > Curtobacterium)
The steps and any description are KEGG's general ones. This genome's genes are matched to them by orthology.
Class: Metabolism > Glycan biosynthesis and metabolism

[UDP-MurNAc biosynthesis, Fru-6P => UDP-MurNAc (module M00995, complete in this genome)]
1) D-Fructose 6-phosphate => D-Glucosamine 6-phosphate. L-Glutamine + D-Fructose 6-phosphate <=> L-Glutamate + D-Glucosamine 6-phosphate (R00768, EC 2.6.1.16). Catalysed by glutamine---fructose-6-phosphate transaminase (isomerizing): glmS (GBG65_05335), glmS (GBG65_14140).
2) D-Glucosamine 6-phosphate <=> alpha-D-Glucosamine 1-phosphate. alpha-D-Glucosamine 1-phosphate <=> D-Glucosamine 6-phosphate (R02060, EC 5.4.2.10). Catalysed by phosphoglucosamine mutase: GBG65_05355.
3) alpha-D-Glucosamine 1-phosphate => N-Acetyl-alpha-D-glucosamine 1-phosphate. Acetyl-CoA + alpha-D-Glucosamine 1-phosphate <=> CoA + N-Acetyl-alpha-D-glucosamine 1-phosphate (R05332, EC 2.3.1.157). Catalysed by bifunctional UDP-N-acetylglucosamine pyrophosphorylase / glucosamine-1-phosphate N-acetyltransferase: glmU (GBG65_10905).
4) N-Acetyl-alpha-D-glucosamine 1-phosphate => UDP-N-acetyl-alpha-D-glucosamine. UTP + N-Acetyl-alpha-D-glucosamine 1-phosphate <=> Diphosphate + UDP-N-acetyl-alpha-D-glucosamine (R00416, EC 2.7.7.23). Catalysed by bifunctional UDP-N-acetylglucosamine pyrophosphorylase / glucosamine-1-phosphate N-acetyltransferase: glmU.
5) UDP-N-acetyl-alpha-D-glucosamine => UDP-N-acetyl-3-(1-carboxyvinyl)-D-glucosamine. Phosphoenolpyruvate + UDP-N-acetyl-alpha-D-glucosamine <=> UDP-N-acetyl-3-(1-carboxyvinyl)-D-glucosamine + Orthophosphate (R00660, EC 2.5.1.7). Catalysed by UDP-N-acetylglucosamine 1-carboxyvinyltransferase: murA (GBG65_13790), GBG65_16135.
6) UDP-N-acetyl-3-(1-carboxyvinyl)-D-glucosamine => UDP-N-acetylmuramate. UDP-N-acetylmuramate + NAD+ <=> UDP-N-acetyl-3-(1-carboxyvinyl)-D-glucosamine + NADH + H+ (R03191, EC 1.3.1.98). Catalysed by UDP-N-acetylmuramate dehydrogenase: GBG65_01195. Alternatively: UDP-N-acetylmuramate + NADP+ <=> UDP-N-acetyl-3-(1-carboxyvinyl)-D-glucosamine + NADPH + H+ (R03192, EC 1.3.1.98). Catalysed by UDP-N-acetylmuramate dehydrogenase: GBG65_01195.

[UDP-Glc biosynthesis, Glc => UDP-Glc (module M00549, complete in this genome)]
1) alpha-D-Glucose => alpha-D-Glucose 6-phosphate. ATP + alpha-D-Glucose <=> ADP + alpha-D-Glucose 6-phosphate (R01786, EC 2.7.1.2). Catalysed by glucokinase: GBG65_15590; glucokinase: GBG65_06110, GBG65_08125, GBG65_17685. Alternatively: Polyphosphate + alpha-D-Glucose <=> Polyphosphate + alpha-D-Glucose 6-phosphate (R02189, EC 2.7.1.63). Catalysed by polyphosphate glucokinase: GBG65_16575.
2) alpha-D-Glucose 6-phosphate <=> D-Glucose 1-phosphate. D-Glucose 1-phosphate <=> alpha-D-Glucose 6-phosphate (R00959, EC 5.4.2.2). Catalysed by phosphoglucomutase: GBG65_10470.
3) D-Glucose 1-phosphate <=> UDP-glucose. UTP + D-Glucose 1-phosphate <=> Diphosphate + UDP-glucose (R00289, EC 2.7.7.9). Catalysed by UTP--glucose-1-phosphate uridylyltransferase: galU (GBG65_04245).

[GDP-Man biosynthesis, Fru-6P => GDP-Man (module M01000, complete in this genome)]
1) D-Fructose 6-phosphate <=> D-Mannose 6-phosphate. D-Mannose 6-phosphate <=> D-Fructose 6-phosphate (R00772, EC 5.3.1.8). Catalysed by mannose-6-phosphate isomerase: manA (GBG65_00300).
2) D-Mannose 6-phosphate <=> D-Mannose 1-phosphate (R01818, EC 5.4.2.8). Catalysed by phosphomannomutase: GBG65_00595.
3) D-Mannose 1-phosphate <=> GDP-mannose. GTP + D-Mannose 1-phosphate <=> Diphosphate + GDP-mannose (R00885, EC 2.7.7.13). Catalysed by mannose-1-phosphate guanylyltransferase: GBG65_00660.

[UDP-Gal biosynthesis, Gal => UDP-Gal (module M00554, complete in this genome)]
1) alpha-D-Galactose => alpha-D-Galactose 1-phosphate. ATP + alpha-D-Galactose <=> ADP + alpha-D-Galactose 1-phosphate (R01092, EC 2.7.1.6). Catalysed by galactokinase: galK (GBG65_04775).
2) alpha-D-Galactose 1-phosphate <=> UDP-alpha-D-galactose. UDP-glucose + alpha-D-Galactose 1-phosphate <=> D-Glucose 1-phosphate + UDP-alpha-D-galactose (R00955, EC 2.7.7.12). Catalysed by UDPglucose--hexose-1-phosphate uridylyltransferase: galT (GBG65_04770).

[Further reactions]
UDP-glucose => UDP-glucuronate. UDP-glucose + H2O + 2 NAD+ <=> UDP-glucuronate + 2 NADH + 2 H+ (R00286, EC 1.1.1.22). Catalysed by UDPglucose 6-dehydrogenase: GBG65_00530, GBG65_16535.
UDP-glucose <=> UDP-alpha-D-galactose (R00291, EC 5.1.3.2). Catalysed by UDP-glucose 4-epimerase: galE (GBG65_00295), GBG65_08495.
D-Glucosamine 6-phosphate => D-Fructose 6-phosphate. D-Glucosamine 6-phosphate + H2O <=> D-Fructose 6-phosphate + Ammonia (R00765, EC 3.5.99.6). Catalysed by glucosamine-6-phosphate deaminase: nagB (GBG65_04850).
N-Acetyl-D-glucosamine 6-phosphate => D-Glucosamine 6-phosphate. N-Acetyl-D-glucosamine 6-phosphate + H2O <=> D-Glucosamine 6-phosphate + Acetate (R02059, EC 3.5.1.25). Catalysed by N-acetylglucosamine-6-phosphate deacetylase: nagA (GBG65_04835), nagA (GBG65_06115).
N-Acetyl-D-glucosamine => N-Acetyl-D-glucosamine 6-phosphate. Protein N(pi)-phospho-L-histidine + N-Acetyl-D-glucosamine <=> Protein histidine + N-Acetyl-D-glucosamine 6-phosphate (R05199, EC 2.7.1.193). Catalysed by sugar PTS system EIIA component: GBG65_08930; N-acetylglucosamine PTS system EIICBA or EIICB component: GBG65_08940.
Chitobiose => N-Acetyl-D-glucosamine. Chitobiose + H2O <=> 2 N-Acetyl-D-glucosamine (R00022, EC 3.2.1.52). Catalysed by hexosaminidase: GBG65_03845, GBG65_09550.
N-Acetylmuramic acid 6-phosphate <=> N-Acetyl-D-glucosamine 6-phosphate. (R)-Lactate + N-Acetyl-D-glucosamine 6-phosphate <=> N-Acetylmuramic acid 6-phosphate + H2O (R08555, EC 4.2.1.126). Catalysed by N-acetylmuramic acid 6-phosphate etherase: murQ (GBG65_18125).
N-Acetylmuramate => N-Acetylmuramic acid 6-phosphate. N-Acetylmuramate + Protein N(pi)-phospho-L-histidine <=> N-Acetylmuramic acid 6-phosphate + Protein histidine (R08559, EC 2.7.1.192). Catalysed by sugar PTS system EIIA component: GBG65_08930.
alpha-D-Glucose 6-phosphate <=> beta-D-Fructose 6-phosphate (R02740, EC 5.3.1.9). Catalysed by glucose-6-phosphate isomerase: pgi (GBG65_03375), GBG65_15150.
alpha-D-Glucose 6-phosphate <=> D-Fructose 6-phosphate (R13199, EC 5.3.1.9). Catalysed by glucose-6-phosphate isomerase: pgi, GBG65_15150.
D-Glucose 1-phosphate <=> ADP-glucose. ATP + D-Glucose 1-phosphate <=> Diphosphate + ADP-glucose (R00948, EC 2.7.7.27). Catalysed by glucose-1-phosphate adenylyltransferase: GBG65_15235.
D-Glucose 1-phosphate => dTDP-glucose. dTTP + D-Glucose 1-phosphate <=> Diphosphate + dTDP-glucose (R02328, EC 2.7.7.24). Catalysed by glucose-1-phosphate thymidylyltransferase: rfbA (GBG65_00400).
Arabinan => L-Arabinose. Arabinan + H2O <=> Arabinan + L-Arabinose (R01762, EC 3.2.1.55). Catalysed by alpha-L-arabinofuranosidase: GBG65_02550.
D-Glucose => alpha-D-Glucose 6-phosphate. Protein N(pi)-phospho-L-histidine + D-Glucose <=> Protein histidine + alpha-D-Glucose 6-phosphate (R02738, EC 2.7.1.199). Catalysed by sugar PTS system EIIA component: GBG65_08930.

[Modules complete in this genome]
UDP-Glc biosynthesis, Glc => UDP-Glc (M00549)
UDP-Gal biosynthesis, Gal => UDP-Gal (M00554)
UDP-GlcNAc biosynthesis, prokaryotes, Fru-6P => UDP-GlcNAc (M00909)
UDP-MurNAc biosynthesis, Fru-6P => UDP-MurNAc (M00995)
GDP-Man biosynthesis, Fru-6P => GDP-Man (M01000)
